Molybdopterin biosynthesis in Rhodobaca barguzinensis alga05

Genome GCF_001870665.2 (Alphaproteobacteria); 12 of 12 orthologous groups present.

- ModA, ABC-type molybdate transport system, periplasmic component (COG0725): BG454_RS01365 (WP_071480009.1, 258 aa)
- ModB, ABC-type molybdate transport system, permease component (COG4149): BG454_RS01370 (WP_071481948.1, 236 aa)
- ModC, ABC-type molybdate transport system, ATPase component (COG4148): BG454_RS01375 (WP_071480008.1, 366 aa)
- MoaA, GTP 3',8-cyclase MoaA (COG2896; EC 4.1.99.22): BG454_RS14765 (WP_071481393.1, 334 aa)
  GTP + AH2 + S-adenosyl-L-methionine = (8S)-3',8-cyclo-7,8-dihydroguanosine 5'-triphosphate + 5'-deoxyadenosine + L-methionine + A + H(+)
- MoaC, Molybdenum cofactor biosynthesis enzyme MoaC (COG0315; EC 4.6.1.17): BG454_RS05935 (WP_100319108.1, 159 aa)
  (8S)-3',8-cyclo-7,8-dihydroguanosine 5'-triphosphate = cyclic pyranopterin phosphate + diphosphate
- MoaE, Molybdopterin synthase catalytic subunit MoaE (COG0314; EC 2.8.1.12): BG454_RS09930 (WP_071480619.1, 147 aa)
  2 [molybdopterin-synthase sulfur-carrier protein]-C-terminal-Gly-aminoethanethioate + cyclic pyranopterin phosphate + H2O = molybdopterin + 2 [molybdopterin-synthase sulfur-carrier protein]-C-terminal Gly-Gly + 2 H(+)
- MoaD, Molybdopterin synthase sulfur carrier subunit MoaD (COG1977; EC 2.8.1.12): BG454_RS09935 (WP_071480620.1, 83 aa)
  2 [molybdopterin-synthase sulfur-carrier protein]-C-terminal-Gly-aminoethanethioate + cyclic pyranopterin phosphate + H2O = molybdopterin + 2 [molybdopterin-synthase sulfur-carrier protein]-C-terminal Gly-Gly + 2 H(+)
- MobA, Molybdopterin-guanine dinucleotide biosynthesis protein A (COG0746; EC 2.7.7.77): BG454_RS00085 (WP_071479516.1, 202 aa)
  Mo-molybdopterin + GTP + H(+) = Mo-molybdopterin guanine dinucleotide + diphosphate
- MobB, Molybdopterin-guanine dinucleotide biosynthesis adapter protein (COG1763): BG454_RS00080 (WP_071479517.1, 166 aa)
- ThiF, Molybdopterin biosynthesis adenylyltransferase (COG0476; EC 2.7.7.80): BG454_RS05870 (WP_071478988.1, 317 aa), BG454_RS11680 (WP_071480899.1, 358 aa)
  [molybdopterin-synthase sulfur-carrier protein]-C-terminal Gly-Gly + ATP + H(+) = [molybdopterin-synthase sulfur-carrier protein]-C-terminal Gly-Gly-AMP + diphosphate
- MoeA, Molybdopterin Mo-transferase (COG0303; EC 2.10.1.1): BG454_RS00075 (WP_071479518.1, 706 aa), BG454_RS00340 (WP_071479473.1, 422 aa), BG454_RS05930 (WP_071479000.1, 388 aa), BG454_RS10710 (WP_071480743.1, 341 aa)
  adenylyl-molybdopterin + molybdate = Mo-molybdopterin + AMP + H(+)
- MoaB, Molybdopterin adenylyltransferase MoaB/MogA (COG0521; EC 2.7.7.75): BG454_RS00330 (WP_071479474.1, 178 aa), BG454_RS14340 (WP_071481323.1, 180 aa)
  molybdopterin + ATP + H(+) = adenylyl-molybdopterin + diphosphate
